A KEGG organism pathway
Organism: Trichormus variabilis (Prokaryotes > Bacteria > Cyanobacteriota > Trichormus)
Genes are placed on KEGG's reference pathway by orthology. The organism may not use every step.

Reactions
- Phosphatidate => CDP-diacylglycerol. CTP + Phosphatidate <=> Diphosphate + CDP-diacylglycerol (R01799, EC 2.7.7.41). Catalysed by phosphatidate cytidylyltransferase: Ava_1818.
- 1,2-Diacyl-sn-glycerol => Phosphatidate. ATP + 1,2-Diacyl-sn-glycerol <=> ADP + Phosphatidate (R02240, EC 2.7.1.107). Catalysed by diacylglycerol kinase (ATP): Ava_2781.
- sn-Glycero-3-phosphocholine => sn-Glycerol 3-phosphate + Choline. sn-Glycero-3-phosphocholine + H2O <=> Choline + sn-Glycerol 3-phosphate (R01030, EC 3.1.4.46). Catalysed by glycerophosphoryl diester phosphodiesterase: Ava_4727, Ava_3745.
- sn-Glycerol 3-phosphate <=> Glycerone phosphate. sn-Glycerol 3-phosphate + NAD+ <=> Glycerone phosphate + NADH + H+ (R00842, EC 1.1.1.94). Catalysed by glycerol-3-phosphate dehydrogenase (NAD(P)+): Ava_1163.
- 1-Acyl-sn-glycerol 3-phosphate => Phosphatidate. Phosphatidate + CoA <=> 1-Acyl-sn-glycerol 3-phosphate + Acyl-CoA (R02241, EC 2.3.1.51). Catalysed by 1-acyl-sn-glycerol-3-phosphate acyltransferase: Ava_2731.
- sn-Glycerol 3-phosphate <=> Glycerone phosphate. sn-Glycerol 3-phosphate + NADP+ <=> Glycerone phosphate + NADPH + H+ (R00844, EC 1.1.1.94). Catalysed by glycerol-3-phosphate dehydrogenase (NAD(P)+): Ava_1163.
- sn-Glycerol 3-phosphate => 1-Acyl-sn-glycerol 3-phosphate. Acyl phosphate + sn-Glycerol 3-phosphate <=> 1-Acyl-sn-glycerol 3-phosphate + Orthophosphate (R12241, EC 2.3.1.275). Catalysed by acyl phosphate:glycerol-3-phosphate acyltransferase: Ava_2907.
- sn-Glycero-3-phosphoethanolamine => Ethanolamine + sn-Glycerol 3-phosphate. sn-Glycero-3-phosphoethanolamine + H2O <=> Ethanolamine + sn-Glycerol 3-phosphate (R01470, EC 3.1.4.46). Catalysed by glycerophosphoryl diester phosphodiesterase: Ava_4727, Ava_3745.
- CDP-diacylglycerol => Phosphatidylglycerophosphate. CDP-diacylglycerol + sn-Glycerol 3-phosphate <=> CMP + Phosphatidylglycerophosphate (R01801, EC 2.7.8.5). Catalysed by CDP-diacylglycerol---glycerol-3-phosphate 3-phosphatidyltransferase: Ava_1643.
- Phosphatidylglycerol => Cardiolipin. 2 Phosphatidylglycerol <=> Cardiolipin + Glycerol (R07390, EC 2.7.8.-). Catalysed by cardiolipin synthase A/B: Ava_0682.

The pathway described above: Glycerophospholipid metabolism - Trichormus variabilis
KEGG pathway ava00564
Class: Metabolism > Lipid metabolism
